# RNA degradation - Corynebacterium canis
KEGG pathway ccaw03018
Organism: Corynebacterium canis (Prokaryotes > Bacteria > Actinomycetota > Corynebacterium)
Derived from the reference map by orthology, which does not show that the pathway is active here.
Class: Genetic Information Processing > Folding, sorting and degradation

Genes:
- rng (CCANI_10765): Ribonuclease G [K08300; EC 3.1.26.12]
- eno (CCANI_04585): Enolase [K01689; EC 4.2.1.11]
- pnp (CCANI_08650): Polyribonucleotide nucleotidyltransferase [K00962; EC 2.7.7.8]
- deaD (CCANI_05440): ATP-dependent RNA helicase DeaD [K05592; EC 5.6.2.7]
- CCANI_05675: hypothetical protein [K03628]
- CCANI_08600: Putative ribonuclease J [K12574; EC 3.1.-.-]
- dnaK2 (CCANI_12760): Chaperone protein DnaK [K04043]
- groL2 (CCANI_12375): 60 kDa chaperonin 1 [K04077; EC 5.6.1.7]
- groL1 (CCANI_02260): 60 kDa chaperonin 1 [K04077; EC 5.6.1.7]
- CCANI_12360: Polyphosphate kinase 2 (PPK2) [K22468; EC 2.7.4.34]
- CCANI_04415: Polyphosphate kinase 2 (PPK2) [K22468; EC 2.7.4.34]
- cca (CCANI_13720): CCA-adding enzyme [K00970; EC 2.7.7.19]
